Organism: Oryza sativa Japonica Group
Source: MapMan bin assignment (MapMan store resource 541)

Genes assigned to this bin (2):
- LOC4338255 (protein HAPLESS 2-A-like)
- LOC4347632 (protein HAPLESS 2-B-like)

MapMan bin: Plant reproduction > fertilization > gamete membrane fusogen (HAP2)
Identifier: 28.3.2
Parent bin: Plant reproduction > fertilization
